A KEGG organism pathway
Organism: Helcococcus kunzii (Prokaryotes > Bacteria > other Bacillota > Helcococcus)
Genes are placed on KEGG's reference pathway by orthology. The organism may not use every step.
Only part of this genome's gene assignments is listed here.

Reactions:
* 2-Dehydro-3-deoxy-D-gluconate <=> (4S)-4,6-Dihydroxy-2,5-dioxohexanoate. 2-Dehydro-3-deoxy-D-gluconate + NAD+ <=> (4S)-4,6-Dihydroxy-2,5-dioxohexanoate + NADH + H+ (R01542, EC 1.1.1.127). Catalysed by 2-dehydro-3-deoxy-D-gluconate 5-dehydrogenase: kduD (HIF96_07570).
* D-Ribulose 5-phosphate <=> D-Xylulose 5-phosphate (R01529, EC 5.1.3.1). Catalysed by ribulose-phosphate 3-epimerase: rpe (HIF96_04080), rpe (HIF96_07010).

This pathway is Pentose and glucuronate interconversions - Helcococcus kunzii.
KEGG pathway hku00040
Class: Metabolism > Carbohydrate metabolism
